MapMan bin: RNA biosynthesis > transcriptional regulation > B3  transcription factor superfamily > transcription factor (RAV/NGATHA)
Species: Helianthus annuus
Database: MapMan bin assignment (PLAZA 5.0)
Identifier: 15.5.5.3
Parent bin: RNA biosynthesis > transcriptional regulation > B3  transcription factor superfamily

Genes assigned to this bin (12):
- HanXRQChr07g0206901
- HanXRQChr14g0453511
- HanXRQChr17g0534081
- HanXRQChr06g0167091
- HanXRQChr08g0214331
- HanXRQChr12g0364751
- HanXRQChr03g0086081
- HanXRQChr17g0568051
- HanXRQChr05g0128761
- HanXRQChr09g0238331
- HanXRQChr03g0083171
- HanXRQChr16g0528941
